MapMan bin: Cell wall organisation > cutin and suberin > export > cuticular lipid transfer accessory factor (LTPG)
Species: Sorghum bicolor
Database: MapMan bin assignment (PLAZA 5.0)
Identifier: 21.9.4.4
Parent bin: Cell wall organisation > cutin and suberin > export

Genes assigned to this bin (1):
- LOC8060946 (non-specific lipid transfer protein GPI-anchored 1)
